One subsystem of AGORA2 Lactobacillus pobuzihii E100301 KCTC 13174, a genome-scale metabolic model of Lactobacillus pobuzihii E100301 KCTC 13174, version 2.01: 23 reactions and 13 genes.
Reactions are grouped by the subsystem they have in other AGORA2 strains.

1. Carbamoyl-Phosphate Synthase (Glutamine-Hydrolysing), EC 6.3.5.5
   2 ATP + L-glutamine + H2O + Bicarbonate -> 2 ADP + Carbamoyl phosphate + L-glutamate + 2 H+ + phosphate  (cytoplasm)
   Genes: LACPOB_RS0107345 and LACPOB_RS0107350

2. aspartate carbamoyltransferase, EC 2.1.3.2
   L-aspartate + Carbamoyl phosphate -> N-Carbamoyl-L-aspartate + H+ + phosphate  (cytoplasm)
   Genes: LACPOB_RS0107360

3. Dihydroorotase, EC 3.5.2.3
   (S)-dihydroorotate + H2O <-> N-Carbamoyl-L-aspartate + H+  (cytoplasm)
   Genes: LACPOB_RS0107355

4. CTP Synthase (Glutamine), EC 6.3.4.2
   ATP + L-glutamine + H2O + UTP -> ADP + CTP + L-glutamate + 2 H+ + phosphate  (cytoplasm)
   Genes: LACPOB_RS0100660

5. dihydoorotic acid dehydrogenase (quinone8), EC 1.3.5.2
   (S)-dihydroorotate + Ubiquinone-8 -> Orotate + Ubiquinol-8  (cytoplasm)
   Genes: unknown gene and LACPOB_RS0107340

6. Orotidine-5-phosphate pyrophosphate phosphoribosyltransferase, EC 2.4.2.10
   Orotate + 5-Phospho-alpha-D-ribose 1-diphosphate -> Orotidine 5-phosphate + Diphosphate  (cytoplasm)
   Genes: LACPOB_RS0107330

7. Orotidine-5-Phosphate Decarboxylase, EC 4.1.1.23
   H+ + Orotidine 5-phosphate -> CO2 + UMP  (cytoplasm)
   Genes: LACPOB_RS0107335

8. dihydroorotic acid (menaquinone-8), EC 1.3.5.2
   (S)-dihydroorotate + Menaquinone 8 -> Menaquinol 8 + Orotate  (cytoplasm)
   Genes: unknown gene and LACPOB_RS0107340

9. Uridine Kinase (ATP:Uridine), EC 2.7.1.213, 2.7.1.48
   ATP + Uridine -> ADP + H+ + UMP  (cytoplasm)
   Genes: LACPOB_RS0106880

10. cytidine kinase (dCTP:Cytidine), EC 2.7.1.48
   Cytidine + dCTP -> CMP + dCDP + H+  (cytoplasm)
   Genes: LACPOB_RS0106880

11. cytidine kinase (dUTP:Cytidine), EC 2.7.1.48
   Cytidine + dUTP -> CMP + dUDP + H+  (cytoplasm)
   Genes: LACPOB_RS0106880

12. cytidine kinase (dATP:Cytidine), EC 2.7.1.48
   Cytidine + dATP -> CMP + dADP + H+  (cytoplasm)
   Genes: LACPOB_RS0106880

13. cytidine kinase (dGTP:Cytidine), EC 2.7.1.48
   Cytidine + dGTP -> CMP + dGDP + H+  (cytoplasm)
   Genes: LACPOB_RS0106880

14. cytidine kinase (dTTP:Cytidine), EC 2.7.1.48
   Cytidine + dTTP -> CMP + dTDP + H+  (cytoplasm)
   Genes: LACPOB_RS0106880

15. uridine kinase (GTP:Uridine), EC 2.7.1.48
   GTP + Uridine -> GDP + H+ + UMP  (cytoplasm)
   Genes: LACPOB_RS0106880

16. uridine kinase (ITP:Uridine), EC 2.7.1.48
   ITP(3-) + Uridine -> H+ + IDP(3-) + UMP  (cytoplasm)
   Genes: LACPOB_RS0106880

17. uridine kinase (UTP:Uridine), EC 2.7.1.48
   Uridine + UTP -> H+ + UDP + UMP  (cytoplasm)
   Genes: LACPOB_RS0106880

18. uridine kinase (dCTP:Uridine), EC 2.7.1.48
   dCTP + Uridine -> dCDP + H+ + UMP  (cytoplasm)
   Genes: LACPOB_RS0106880

19. uridine kinase (dUTP:Uridine), EC 2.7.1.48
   dUTP + Uridine -> dUDP + H+ + UMP  (cytoplasm)
   Genes: LACPOB_RS0106880

20. uridine kinase (dATP:Uridine), EC 2.7.1.48
   dATP + Uridine -> dADP + H+ + UMP  (cytoplasm)
   Genes: LACPOB_RS0106880

21. uridine kinase (dGTP:Uridine), EC 2.7.1.48
   dGTP + Uridine -> dGDP + H+ + UMP  (cytoplasm)
   Genes: LACPOB_RS0106880

22. uridine kinase (dTTP:Uridine), EC 2.7.1.48
   dTTP + Uridine -> dTDP + H+ + UMP  (cytoplasm)
   Genes: LACPOB_RS0106880

23. yUMP synthetase, EC 4.2.1.70
   alpha-D-Ribose 5-phosphate + uracil <-> H2O + Pseudouridine 5-phosphate  (cytoplasm)
   Genes: (LACPOB_RS0106730 and LACPOB_RS0102445) or (unknown gene and LACPOB_RS0107105 and unknown gene and LACPOB_RS0107380 and unknown genes

Genes: LACPOB_RS0107360, LACPOB_RS0107345, LACPOB_RS0107350, LACPOB_RS0100660, LACPOB_RS0107340, LACPOB_RS0107355, LACPOB_RS0107335, LACPOB_RS0107330, LACPOB_RS0106880, LACPOB_RS0106730, LACPOB_RS0102445, LACPOB_RS0107105, LACPOB_RS0107380

Subsystem: Pyrimidine synthesis